Homologous recombination - Desulforamulus ferrireducens
KEGG pathway dfg03440
Organism: Desulforamulus ferrireducens (Prokaryotes > Bacteria > Clostridia > Desulforamulus)
Projected from a reference pathway through KEGG orthologs, so not all of it need apply to this organism.
Class: Genetic Information Processing > Replication and repair

Homologous recombination (HR) is essential for the accurate repair of DNA double-strand breaks (DSBs), potentially lethal lesions. HR takes place in the late S-G2 phase of the cell cycle and involves the generation of a single-stranded region of DNA, followed by strand invasion, formation of a Holliday junction, DNA synthesis using the intact strand as a template, branch migration and resolution. It is investigated that RecA/Rad51 family proteins play a central role. The breast cancer susceptibility protein Brca2 and the RecQ helicase BLM (Bloom syndrome mutated) are tumor suppressors that maintain genome integrity, at least in part, through HR.

[Genes]
B0537_04170: single-stranded-DNA-specific exonuclease RecJ [K07462; EC 3.1.-.-]
B0537_00545: single-stranded DNA-binding protein [K03111]
B0537_00675: DNA replication/repair protein RecF [K03629]
B0537_12885: DNA repair protein RecO [K03584]
B0537_01000: recombination protein RecR [K06187]
B0537_09495: recombinase RecA [K03553]
B0537_07495: DNA polymerase I [K02335; EC 2.7.7.7]
B0537_07900: Holliday junction branch migration protein RuvA [K03550]
B0537_07905: Holliday junction branch migration DNA helicase RuvB [K03551; EC 5.6.2.4]
B0537_07895: crossover junction endodeoxyribonuclease RuvC [K01159; EC 3.1.21.10]
B0537_10445: ATP-dependent DNA helicase RecG [K03655; EC 5.6.2.4]
B0537_12030: DNA polymerase III subunit alpha [K02337; EC 2.7.7.7]
polC (B0537_09740): PolC-type DNA polymerase III [K03763; EC 2.7.7.7]
B0537_00665: DNA polymerase III subunit beta [K02338; EC 2.7.7.7]
B0537_00990: DNA polymerase III subunit gamma/tau [K02343; EC 2.7.7.7]
B0537_13035: DNA polymerase III subunit delta [K02340; EC 2.7.7.7]
B0537_01085: DNA polymerase III subunit delta' [K02341; EC 2.7.7.7]
B0537_08125: primosomal protein N' [K04066; EC 5.6.2.4]
